Organism: Cucumis melo
Source: MuskmelonCyc enzyme list, placed on PMN pathways by enzyme name (computationally predicted pathway/genome database)

Reaction steps:
1. formaldehyde + a tetrahydrofolate => a 5,10-methylenetetrahydrofolate + H2O (EC 2.1.2; spontaneous)
2. a 5,10-methylenetetrahydrofolate + NADP+ <=> a 5,10-methenyltetrahydrofolate + NADPH (EC 1.5.1.5)
   enzyme: methylenetetrahydrofolate dehydrogenase, encoded by MELO3C017979.2, MELO3C025279.2, MELO3C006130.2
3. a 5,10-methenyltetrahydrofolate + H2O <=> an N10-formyltetrahydrofolate + H+ (EC 3.5.4.9)
   enzyme: methenyltetrahydrofolate cyclohydrolase, encoded by MELO3C017979.2, MELO3C025279.2, MELO3C006130.2
4. an N10-formyltetrahydrofolate + H2O => a tetrahydrofolate + formate + H+ (EC 3.5.1.10)
   enzyme: formyltetrahydrofolate deformylase, encoded by MELO3C013927.2

Genes (4): MELO3C017979.2, MELO3C025279.2, MELO3C006130.2, MELO3C013927.2

The pathway described above is: formaldehyde oxidation VII (THF pathway)

Identifier: PWY-7909
Pathway class: Formaldehyde Oxidation
Linked pathways: formate -> formate assimilation into 5,10-methylenetetrahydrofolate -> formate oxidation to CO2
Evidence in the reference record: computational
